A KEGG organism pathway
Organism: Halobaculum rubrum (Prokaryotes > Archaea > Methanobacteriota > Halobaculum)
The steps and any description are KEGG's general ones. This genome's genes are matched to them by orthology.

## Reactions
  Chloroacetic acid => Glycolate. Chloroacetic acid + H2O <=> Glycolate + Hydrochloric acid (R05287, EC 3.8.1.2). Catalysed by 2-haloacid dehalogenase: K6T25_05555.
  4-Chlorocatechol => 5-Chloro-2-hydroxymuconic semialdehyde. 4-Chlorocatechol + Oxygen <=> 5-Chloro-2-hydroxymuconic semialdehyde (R05406, EC 1.13.11.2). Catalysed by catechol 2,3-dioxygenase: K6T25_01000.

Name of this pathway: Chlorocyclohexane and chlorobenzene degradation - Halobaculum rubrum
KEGG pathway hrm00361
Class: Metabolism > Xenobiotics biodegradation and metabolism
